Dimethylallyl diphosphate biosynthesis in Diaphorobacter aerolatus

Class: Isoprenoid biosynthesis. Proteins placed by automatic annotation (unreviewed entries).

Sub-pathway: dimethylallyl diphosphate from (2E)-4-hydroxy-3-methylbutenyl diphosphate
Step 1 of 1: 4-hydroxy-3-methylbut-2-enyl diphosphate reductase (EC 1.17.7.4). Genes: ispH (H9K75_17465, A0A7H0GHY1)
  isopentenyl diphosphate + 2 oxidized [2Fe-2S]-[ferredoxin] + H2O = (2E)-4-hydroxy-3-methylbut-2-enyl diphosphate + 2 reduced [2Fe-2S]-[ferredoxin] + 2 H(+) [RHEA:24488]
  dimethylallyl diphosphate + 2 oxidized [2Fe-2S]-[ferredoxin] + H2O = (2E)-4-hydroxy-3-methylbut-2-enyl diphosphate + 2 reduced [2Fe-2S]-[ferredoxin] + 2 H(+) [RHEA:24825]
